Cstdc6
Organism: Mus musculus (translated from human by orthology)
Evidence: text mining, prediction, high-throughput screens or automatic expansion of pathway diagrams; not curated as such by hand
Identifier: L7N257

Text-mined or predicted regulation:
Tfap2d (Transcription factor AP-2-delta) induces transcription of Cstdc6 [ExTRI; PMID 11095974]
Transcription factors without a cited paper, each regulates transcription of Cstdc6: Atf4 [HOCOMOCO, JASPAR, ReMap, DoRothEA confidence C]; Cebpa [ARACNe-GTEx, PAZAR, DoRothEA confidence D]; Ctcf, Ebf1, Ep300, Nfkb1, Pax5, Rad21, Smc3, Spi1 [ENCODE-distal]; Foxa1, Runx1, Tal1 [PAZAR, DoRothEA confidence D]